Organism: Anopheles minimus. Proteins placed by automatic annotation (unreviewed entries).

Member: alpha-1,3-mannosyl-glycoprotein 2-beta-N-acetylglucosaminyltransferase (EC 2.4.1.101). Genes: AMIN007390 (A0A182WAL2)
  N(4)-(alpha-D-Man-(1->3)-[alpha-D-Man-(1->3)-[alpha-D-Man-(1->6)]-alpha-D-Man-(1->6)]-beta-D-Man-(1->4)-beta-D-GlcNAc-(1->4)-beta-D-GlcNAc)-L-asparaginyl-[protein] (N-glucan mannose isomer 5A1,2) + UDP-N-acetyl-alpha-D-glucosamine = N(4)-{beta-D-GlcNAc-(1->2)-alpha-D-Man-(1->3)-[alpha-D-Man-(1->3)-[alpha-D-Man-(1->6)]-alpha-D-Man-(1->6)]-beta-D-Man-(1->4)-beta-D-GlcNAc-(1->4)-beta-D-GlcNAc}-L-asparaginyl-[protein] + UDP + H(+) [RHEA:11456]
Member: alpha-1,6-mannosyl-glycoprotein 2-beta-N-acetylglucosaminyltransferase (EC 2.4.1.143). Genes: AMIN004782 (A0A182W371)
  an N(4)-{beta-D-GlcNAc-(1->2)-alpha-D-Man-(1->3)-[alpha-D-Man-(1->6)]-beta-D-Man-(1->4)-beta-D-GlcNAc-(1->4)-beta-D-GlcNAc}-L-asparaginyl-[protein] + UDP-N-acetyl-alpha-D-glucosamine = N(4)-{beta-D-GlcNAc-(1->2)-alpha-D-Man-(1->3)-[beta-D-GlcNAc-(1->2)-alpha-D-Man-(1->6)]-beta-D-Man-(1->4)-beta-D-GlcNAc-(1->4)-beta-D-GlcNAc}-L-asparaginyl-[protein] + UDP + H(+) [RHEA:12941]
Member: UDP-N-acetylglucosamine--dolichyl-phosphate N-acetylglucosaminephosphotransferase (EC 2.7.8.15). Genes: AMIN006144 (A0A182W722)
  a di-trans,poly-cis-dolichyl phosphate + UDP-N-acetyl-alpha-D-glucosamine = an N-acetyl-alpha-D-glucosaminyl-diphospho-di-trans,poly-cis-dolichol + UMP [RHEA:13289]
Member: dolichyldiphosphatase (EC 3.6.1.43). Genes: AMIN003637 (A0A182VZY1)
  a di-trans,poly-cis-dolichyl diphosphate + H2O = a di-trans,poly-cis-dolichyl phosphate + phosphate + H(+) [RHEA:14385]
Member: dolichyl-phosphate-mannose--protein mannosyltransferase (EC 2.4.1.109). Genes: AMIN000807 (A0A182VRW6)
  a di-trans,poly-cis-dolichyl beta-D-mannosyl phosphate + L-seryl-[protein] = 3-O-(alpha-D-mannosyl)-L-seryl-[protein] + a di-trans,poly-cis-dolichyl phosphate + H(+) [RHEA:17377]
  a di-trans,poly-cis-dolichyl beta-D-mannosyl phosphate + L-threonyl-[protein] = 3-O-(alpha-D-mannosyl)-L-threonyl-[protein] + a di-trans,poly-cis-dolichyl phosphate + H(+) [RHEA:53396]
Member: dolichyl-diphosphooligosaccharide--protein glycotransferase (EC 2.4.99.18). Genes: AMIN002659 (A0A182VX60), AMIN005582 (A0A182W5G6)
  a di-trans,poly-cis-dolichyl diphosphooligosaccharide + L-asparaginyl-[protein] = N(4)-(oligosaccharide-(1->4)-N-acetyl-beta-D-glucosaminyl-(1->4)-N-acetyl-beta-D-glucosaminyl)-L-asparaginyl-[protein] + a di-trans,poly-cis-dolichyl diphosphate + H(+) [RHEA:22980]
Member: galactosylgalactosylxylosylprotein 3-beta-glucuronosyltransferase (EC 2.4.1.135). Genes: AMIN000549 (A0A182VR66), AMIN003904 (A0A182W0P5), AMIN007184 (A0A182WA06)
  3-O-(beta-D-galactosyl-(1->3)-beta-D-galactosyl-(1->4)-beta-D-xylosyl)-L-seryl-[protein] + UDP-alpha-D-glucuronate = 3-O-(beta-D-GlcA-(1->3)-beta-D-Gal-(1->3)-beta-D-Gal-(1->4)-beta-D-Xyl)-L-seryl-[protein] + UDP + H(+) [RHEA:24168]
Member: GDP-Man:Man1GlcNAc2-PP-dolichol alpha-1,3-mannosyltransferase (EC 2.4.1.132); GDP-Man:Man2GlcNAc2-PP-dolichol alpha-1,6-mannosyltransferase (EC 2.4.1.257). Genes: AMIN002240 (A0A182VVZ5)
  a beta-D-Man-(1->4)-beta-D-GlcNAc-(1->4)-alpha-D-GlcNAc-diphospho-di-trans,poly-cis-dolichol + GDP-alpha-D-mannose = an alpha-D-Man-(1->3)-beta-D-Man-(1->4)-beta-D-GlcNAc-(1->4)-alpha-D-GlcNAc-diphospho-di-trans,poly-cis-dolichol + GDP + H(+) [RHEA:29515]
  an alpha-D-Man-(1->3)-beta-D-Man-(1->4)-beta-D-GlcNAc-(1->4)-alpha-D-GlcNAc-diphospho-di-trans,poly-cis-dolichol + GDP-alpha-D-mannose = an alpha-D-Man-(1->3)-[alpha-D-Man-(1->6)]-beta-D-Man-(1->4)-beta-D-GlcNAc-(1->4)-alpha-D-GlcNAc-diphospho-di-trans,poly-cis-dolichol + GDP + H(+) [RHEA:29519]
Member: GDP-Man:Man3GlcNAc2-PP-dolichol alpha-1,2-mannosyltransferase (EC 2.4.1.131). Genes: AMIN009163 (A0A182WFL6)
  an alpha-D-Man-(1->3)-[alpha-D-Man-(1->6)]-beta-D-Man-(1->4)-beta-D-GlcNAc-(1->4)-alpha-D-GlcNAc-diphospho-di-trans,poly-cis-dolichol + 2 GDP-alpha-D-mannose = an alpha-D-Man-(1->2)-alpha-D-Man-(1->2)-alpha-D-Man-(1->3)-[alpha-D-Man-(1->6)]-beta-D-Man-(1->4)-beta-D-GlcNAc-(1->4)-alpha-D-GlcNAc-diphospho-di-trans,poly-cis-dolichol + 2 GDP + 2 H(+) [RHEA:29523]
Member: dolichyl-P-Man:Man7GlcNAc2-PP-dolichol alpha-1,6-mannosyltransferase (EC 2.4.1.260). Genes: AMIN005067 (A0A182W406)
  an alpha-D-Man-(1->2)-alpha-D-Man-(1->2)-alpha-D-Man-(1->3)-[alpha-D-Man-(1->2)-alpha-D-Man-(1->3)-alpha-D-Man-(1->6)]-beta-D-Man-(1->4)-beta-D-GlcNAc-(1->4)-alpha-D-GlcNAc-diphospho-di-trans,poly-cis-dolichol + a di-trans,poly-cis-dolichyl beta-D-mannosyl phosphate = an alpha-D-Man-(1->2)-alpha-D-Man-(1->2)-alpha-D-Man-(1->3)-[alpha-D-Man-(1->2)-alpha-D-Man-(1->3)-[alpha-D-Man-(1->6)]-alpha-D-Man-(1->6)]-beta-D-Man-(1->4)-beta-D-GlcNAc-(1->4)-alpha-D-GlcNAc-diphospho-di-trans,poly-cis-dolichol + a di-trans,poly-cis-dolichyl phosphate + H(+) [RHEA:29535]
Member. Genes: AMIN006997 (A0A182W9G9), AMIN006998 (A0A182W9H0)
  3-O-[beta-D-Xyl-(1->4)-Rib-ol-P-Rib-ol-P-3-beta-D-GalNAc-(1->3)-beta-D-GlcNAc-(1->4)-(O-6-P-alpha-D-Man)]-Thr-[protein] + UDP-alpha-D-glucuronate = 3-O-[beta-D-GlcA-(1->3)-beta-D-Xyl-(1->4)-Rib-ol-P-Rib-ol-P-3-beta-D-GalNAc-(1->3)-beta-D-GlcNAc-(1->4)-(O-6-P-alpha-D-Man)]-Thr-[protein] + UDP + H(+) [RHEA:46860]
Member: polypeptide N-acetylgalactosaminyltransferase (EC 2.4.1.41). Genes: AMIN004404 (A0A182W244), AMIN006645 (A0A182W8H1), AMIN008914 (A0A182WEW8)
  L-threonyl-[protein] + UDP-N-acetyl-alpha-D-galactosamine = a 3-O-[N-acetyl-alpha-D-galactosaminyl]-L-threonyl-[protein] + UDP + H(+) [RHEA:52424]
  L-seryl-[protein] + UDP-N-acetyl-alpha-D-galactosamine = a 3-O-[N-acetyl-alpha-D-galactosaminyl]-L-seryl-[protein] + UDP + H(+) [RHEA:23956]
Member: ditrans,polycis-polyprenyl diphosphate synthase [(2E,6E)-farnesyl diphosphate specific] (EC 2.5.1.87). Genes: AMIN005695 (A0A182W5S9)
  n isopentenyl diphosphate + (2E,6E)-farnesyl diphosphate = a di-trans,poly-cis-polyprenyl diphosphate + n diphosphate [RHEA:53008]
Member: dolichyl-phosphate-mannose--protein mannosyltransferase (EC 2.4.1.109). Genes: AMIN003632 (A0A182VZX6), AMIN007033 (A0A182W9K5), AMIN016060 (A0A2C9H6G0)
  a di-trans,poly-cis-dolichyl beta-D-mannosyl phosphate + L-threonyl-[protein] = 3-O-(alpha-D-mannosyl)-L-threonyl-[protein] + a di-trans,poly-cis-dolichyl phosphate + H(+) [RHEA:53396]
  a di-trans,poly-cis-dolichyl beta-D-mannosyl phosphate + L-seryl-[protein] = 3-O-(alpha-D-mannosyl)-L-seryl-[protein] + a di-trans,poly-cis-dolichyl phosphate + H(+) [RHEA:17377]
Member. Genes: AMIN000166 (A0A182VQ37)
  N(4)-(alpha-D-Man-(1->2)-alpha-D-Man-(1->2)-alpha-D-Man-(1->3)-[alpha-D-Man-(1->2)-alpha-D-Man-(1->3)-[alpha-D-Man-(1->2)-alpha-D-Man-(1->6)]-alpha-D-Man-(1->6)]-beta-D-Man-(1->4)-beta-D-GlcNAc-(1->4)-beta-D-GlcNAc)-L-asparaginyl-[protein] (N-glucan mannose isomer 9A1,2,3B1,2,3) + UDP-alpha-D-glucose = N(4)-(alpha-D-Glc-(1->3)-alpha-D-Man-(1->2)-alpha-D-Man-(1->2)-alpha-D-Man-(1->3)-[alpha-D-Man-(1->2)-alpha-D-Man-(1->3)-[alpha-D-Man-(1->2)-alpha-D-Man-(1->6)]-alpha-D-Man-(1->6)]-beta-D-Man-(1->4)-beta-D-GlcNAc-(1->4)-beta-D-GlcNAc)-L-asparaginyl-[protein] + UDP + H(+) [RHEA:61304]
Member: peptide-O-fucosyltransferase (EC 2.4.1.221). Genes: AMIN004237 (A0A182W1M7)
  L-seryl-[protein] + GDP-beta-L-fucose = 3-O-(alpha-L-fucosyl)-L-seryl-[protein] + GDP + H(+) [RHEA:63644]
  L-threonyl-[protein] + GDP-beta-L-fucose = 3-O-(alpha-L-fucosyl)-L-threonyl-[protein] + GDP + H(+) [RHEA:70491]
Member: polyprenal reductase (EC 1.3.1.94). Genes: AMIN016030 (A0A1Y9IWF6)
  a di-trans,poly-cis-dolichal + NADP(+) = a di-trans,poly-cis-polyprenal + NADPH + H(+) [RHEA:80727]
Other members. Genes: AMIN000286 (A0A182VQF7), AMIN002482 (A0A182VWN3), AMIN002772 (A0A182VXH3), AMIN004767 (A0A182W356), AMIN004810 (A0A182W399), AMIN004917 (A0A182W3K6), AMIN005737 (A0A182W5X1), AMIN005828 (A0A182W662), AMIN006008 (A0A182W6P3), AMIN006054 (A0A182W6T9), AMIN006747 (A0A182W8S3), AMIN006906 (A0A182W982), AMIN006912 (A0A182W988), AMIN007252 (A0A182WA74), AMIN007653 (A0A182WBC4), AMIN007696 (A0A182WBG7), AMIN007984 (A0A182WCA4), AMIN008120 (A0A182WCN3), AMIN009391 (A0A182WG93), AMIN009828 (A0A182WHH6), AMIN010280 (A0A182WIS6)

Pathway: protein glycosylation (protein modification) in Anopheles minimus.
